Aminoacyl-tRNA synthetases in Zhongshania aliphaticivorans SM-2

Genome GCF_001586255.1 (Gammaproteobacteria); 22 of 26 orthologous groups present.

- AlaS, Alanyl-tRNA synthetase (COG0013; EC 6.1.1.7): AZF00_RS06330 (WP_008247078.1, 873 aa)
  tRNA(Ala) + L-alanine + ATP = L-alanyl-tRNA(Ala) + AMP + diphosphate
- ArgS, Arginyl-tRNA synthetase (COG0018; EC 6.1.1.19): AZF00_RS16955 (WP_008252453.1, 584 aa)
  tRNA(Arg) + L-arginine + ATP = L-arginyl-tRNA(Arg) + AMP + diphosphate
- AspS, Aspartyl-tRNA synthetase (COG0173; EC 6.1.1.12): AZF00_RS05600 (WP_008246646.1, 590 aa)
  tRNA(Asp) + L-aspartate + ATP = L-aspartyl-tRNA(Asp) + AMP + diphosphate
- CysS, Cysteinyl-tRNA synthetase (COG0215; EC 6.1.1.16): AZF00_RS10110 (WP_008249801.1, 467 aa)
  tRNA(Cys) + L-cysteine + ATP = L-cysteinyl-tRNA(Cys) + AMP + diphosphate
- GatA, Asp-tRNAAsn/Glu-tRNAGln amidotransferase A subunit or related amidase (COG0154; EC 6.3.5.7): AZF00_RS04710 (WP_008246352.1, 487 aa), AZF00_RS13610 (WP_062384016.1, 604 aa), AZF00_RS14820 (WP_008251664.1, 484 aa), AZF00_RS15545 (WP_008251928.1, 1186 aa)
  L-glutamyl-tRNA(Gln) + L-glutamine + ATP + H2O = L-glutaminyl-tRNA(Gln) + L-glutamate + ADP + phosphate + H(+)
- GatB, Asp-tRNAAsn/Glu-tRNAGln amidotransferase B subunit (COG0064): AZF00_RS14825 (WP_008251665.1, 482 aa)
- GatC, Asp-tRNAAsn/Glu-tRNAGln amidotransferase C subunit (COG0721): AZF00_RS14815 (WP_008251663.1, 95 aa)
- GlyS, Glycyl-tRNA synthetase beta subunit (COG0751; EC 6.1.1.14): AZF00_RS18735 (WP_008253115.1, 694 aa)
  tRNA(Gly) + glycine + ATP = glycyl-tRNA(Gly) + AMP + diphosphate
- GlyQ, Glycyl-tRNA synthetase alpha subunit (COG0752; EC 6.1.1.14): AZF00_RS18740 (WP_008253117.1, 313 aa)
  tRNA(Gly) + glycine + ATP = glycyl-tRNA(Gly) + AMP + diphosphate
- HisS, Histidyl-tRNA synthetase (COG0124; EC 6.1.1.21): AZF00_RS12335 (WP_040803091.1, 428 aa)
  tRNA(His) + L-histidine + ATP = L-histidyl-tRNA(His) + AMP + diphosphate + H(+)
- IleS, Isoleucyl-tRNA synthetase (COG0060; EC 6.1.1.5): AZF00_RS14255 (WP_008251481.1, 940 aa)
  tRNA(Ile) + L-isoleucine + ATP = L-isoleucyl-tRNA(Ile) + AMP + diphosphate
- LeuS, Leucyl-tRNA synthetase (COG0495; EC 6.1.1.4): AZF00_RS14995 (WP_008251718.1, 819 aa)
  tRNA(Leu) + L-leucine + ATP = L-leucyl-tRNA(Leu) + AMP + diphosphate
- LysU, Lysyl-tRNA synthetase (class II) (COG1190; EC 6.1.1.6): AZF00_RS10275 (WP_008249755.1, 498 aa)
  tRNA(Lys) + L-lysine + ATP = L-lysyl-tRNA(Lys) + AMP + diphosphate
- MetG, Methionyl-tRNA synthetase (COG0143; EC 6.1.1.10): AZF00_RS05110 (WP_008246466.1, 680 aa)
  tRNA(Met) + L-methionine + ATP = L-methionyl-tRNA(Met) + AMP + diphosphate
- PheS, Phenylalanyl-tRNA synthetase alpha subunit (COG0016; EC 6.1.1.20): AZF00_RS06665 (WP_008247194.1, 338 aa)
  tRNA(Phe) + L-phenylalanine + ATP = L-phenylalanyl-tRNA(Phe) + AMP + diphosphate + H(+)
- PheT, Phenylalanyl-tRNA synthetase beta subunit (COG0072; EC 6.1.1.20): AZF00_RS06670 (WP_008247197.1, 788 aa)
  tRNA(Phe) + L-phenylalanine + ATP = L-phenylalanyl-tRNA(Phe) + AMP + diphosphate + H(+)
- ProS, Prolyl-tRNA synthetase (COG0442; EC 6.1.1.15): AZF00_RS05580 (WP_008246642.1, 574 aa)
  tRNA(Pro) + L-proline + ATP = L-prolyl-tRNA(Pro) + AMP + diphosphate
- SerS, Seryl-tRNA synthetase (COG0172; EC 6.1.1.11): AZF00_RS08370 (WP_008247850.1, 434 aa)
  (1) tRNA(Ser) + L-serine + ATP = L-seryl-tRNA(Ser) + AMP + diphosphate + H(+). (2) tRNA(Sec) + L-serine + ATP = L-seryl-tRNA(Sec) + AMP + diphosphate + H(+)
- TrpS, Tryptophanyl-tRNA synthetase (COG0180; EC 6.1.1.2): AZF00_RS07290 (WP_008247438.1, 335 aa)
  tRNA(Trp) + L-tryptophan + ATP = L-tryptophyl-tRNA(Trp) + AMP + diphosphate + H(+)
- TyrS, Tyrosyl-tRNA synthetase (COG0162; EC 6.1.1.1): AZF00_RS02005 (WP_062382908.1, 433 aa)
  tRNA(Tyr) + L-tyrosine + ATP = L-tyrosyl-tRNA(Tyr) + AMP + diphosphate + H(+)
- ThrS, Threonyl-tRNA synthetase (COG0441; EC 6.1.1.3): AZF00_RS06645 (WP_008247188.1, 641 aa)
  tRNA(Thr) + L-threonine + ATP = L-threonyl-tRNA(Thr) + AMP + diphosphate + H(+)
- ValS, Valyl-tRNA synthetase (COG0525; EC 6.1.1.9): AZF00_RS11190 (WP_008249357.1, 955 aa)
  tRNA(Val) + L-valine + ATP = L-valyl-tRNA(Val) + AMP + diphosphate
Not found in this genome: AsnS (COG0017), GRS1 (COG0423), LysS (COG1384), SepRS (COG2024)
